Organism: Veillonella tobetsuensis. Proteins placed by automatic annotation (unreviewed entries).

Member: glucosamine-1-phosphate N-acetyltransferase (EC 2.3.1.157); UDP-N-acetylglucosamine diphosphorylase (EC 2.7.7.23). Genes: glmU (PAGU1579_05310, A0A480B7Q2)
  alpha-D-glucosamine 1-phosphate + acetyl-CoA = N-acetyl-alpha-D-glucosamine 1-phosphate + CoA + H(+) [RHEA:13725]
  N-acetyl-alpha-D-glucosamine 1-phosphate + UTP + H(+) = UDP-N-acetyl-alpha-D-glucosamine + diphosphate [RHEA:13509]
Member: UDP-3-O-(3-hydroxymyristoyl)glucosamine N-acyltransferase (EC 2.3.1.191). Genes: lpxD (PAGU1579_11780, A0A2S7ZRH5)
  a UDP-3-O-[(3R)-3-hydroxyacyl]-alpha-D-glucosamine + a (3R)-hydroxyacyl-[ACP] = a UDP-2-N,3-O-bis[(3R)-3-hydroxyacyl]-alpha-D-glucosamine + holo-[ACP] + H(+) [RHEA:53836]

Pathway: LPS lipid A biosynthesis (bacterial outer membrane biogenesis) in Veillonella tobetsuensis.
